L-phenylalanine biosynthesis in Spongiactinospora gelatinilytica

Class: Amino-acid biosynthesis. Proteins placed by automatic annotation (unreviewed entries).

Sub-pathway: phenylpyruvate from prephenate
Step 1 of 1: prephenate dehydratase (EC 4.2.1.51). Genes: pheA (C1I98_27150, A0A2W2GGM4)
  prephenate + H(+) = 3-phenylpyruvate + CO2 + H2O [RHEA:21648]
